Pentose phosphate pathway in Halanaerobium praevalens DSM 2228
Subsystem of EMBL GEMs Halanaerobium praevalens DSM 2228, a genome-scale metabolic model of Halanaerobium praevalens DSM 2228. It holds 11 reactions and 9 genes.
The model file names no subsystems; reactions are grouped by the subsystem or pathway that their identifiers have in BiGG, VMH, KEGG or MetaCyc, so a group may be only a fragment of its pathway.

1. 6-phosphogluconate dehydratase (EDD), EC 4.2.1.12
   6-Phospho-D-gluconate => 2-Dehydro-3-deoxy-D-gluconate 6-phosphate + H2O  (cytosol)
   Genes: WP_014553050.1

2. 2-dehydro-3-deoxy-phosphogluconate aldolase (EDA), EC 4.1.2.55
   2-Dehydro-3-deoxy-D-gluconate 6-phosphate => Glyceraldehyde 3-phosphate + Pyruvate  (cytosol)
   Genes: WP_014553053.1

3. Transketolase (TKT1), EC 2.2.1.1
   Alpha-D-Ribose 5-phosphate + D-Xylulose 5-phosphate <=> Glyceraldehyde 3-phosphate + Sedoheptulose 7-phosphate  (cytosol)
   Genes: WP_014553413.1

4. Transketolase (TKT2), EC 2.2.1.1
   D-Erythrose 4-phosphate + D-Xylulose 5-phosphate <=> D-Fructose 6-phosphate + Glyceraldehyde 3-phosphate  (cytosol)
   Genes: WP_014553413.1

5. Phosphofructokinase (s7p) (PFK_3), EC 2.7.1.11
   ATP + Sedoheptulose 7-phosphate => ADP + H+ + Sedoheptulose 1,7-bisphosphate  (cytosol)
   Genes: WP_014553723.1

6. Sedoheptulose 1,7-bisphosphate D-glyceraldehyde-3-phosphate-lyase (FBA3), EC 4.1.2.13
   Sedoheptulose 1,7-bisphosphate <=> Dihydroxyacetone phosphate + D-Erythrose 4-phosphate  (cytosol)
   Genes: WP_014554121.1

7. Glucose 6-phosphate dehydrogenase (G6PDH2r), EC 1.1.1.49
   D-Glucose 6-phosphate + NADP+ <=> 6-phospho-D-glucono-1,5-lactone + H+ + NADPH  (cytosol)
   Genes: WP_014552712.1

8. Glucose 6 phosphate isomerase (G6PI), EC 5.3.1.9
   D-Glucose 6-phosphate <=> Beta D glucose 6 phosphate  (cytosol)

9. Phosphogluconate dehydrogenase (GND), EC 1.1.1.44
   6-Phospho-D-gluconate + NADP+ => CO2 + NADPH + D-Ribulose 5-phosphate  (cytosol)
   Genes: WP_014552710.1

10. Ribulose 5-phosphate 3-epimerase (RPE), EC 5.1.3.1
   D-Ribulose 5-phosphate <=> D-Xylulose 5-phosphate  (cytosol)
   Genes: WP_014552942.1

11. Ribose-5-phosphate isomerase (RPI), EC 5.3.1.6
   Alpha-D-Ribose 5-phosphate <=> D-Ribulose 5-phosphate  (cytosol)
   Genes: WP_014553431.1

Genes: WP_014553053.1, WP_014553050.1, WP_014554121.1, WP_014552712.1, WP_014552710.1, WP_014553723.1, WP_014552942.1, WP_014553431.1, WP_014553413.1